A KEGG organism pathway
Organism: Streptomyces gardneri (Prokaryotes > Bacteria > Actinomycetota > Streptomyces)
Projected from a reference pathway through KEGG orthologs, so not all of it need apply to this organism.

Reactions:
* Cholesterol => Cholest-4-en-3-one. Cholesterol + Oxygen <=> Cholest-4-en-3-one + Hydrogen peroxide (R01459, EC 1.1.3.6). Catalysed by cholesterol oxidase: H4W23_36060, H4W23_03045, H4W23_24625.
* Cholest-4-en-3-one => Delta4-Dafachronic acid. Cholest-4-en-3-one + 6 Reduced ferredoxin + 6 H+ + 3 Oxygen <=> Delta4-Dafachronic acid + 6 Oxidized ferredoxin + 4 H2O (R11357, EC 1.14.15.29). Catalysed by cholest-4-en-3-one 26-monooxygenase: H4W23_12115.
* Androstenedione => Androsta-1,4-diene-3,17-dione. Androstenedione + Acceptor <=> Androsta-1,4-diene-3,17-dione + Reduced acceptor (R09884, EC 1.3.99.4). Catalysed by 3-oxosteroid 1-dehydrogenase: H4W23_38560.
* Androsta-1,4-diene-3,17-dione => 9alpha-Hydroxyandrosta-1,4-diene-3,17-dione. Androsta-1,4-diene-3,17-dione + 2 Reduced ferredoxin + 2 H+ + Oxygen <=> 9alpha-Hydroxyandrosta-1,4-diene-3,17-dione + 2 Oxidized ferredoxin + H2O (R09860, EC 1.14.15.30). Catalysed by 3-ketosteroid 9alpha-monooxygenase subunit A: H4W23_38505; 3-ketosteroid 9alpha-monooxygenase subunit B: H4W23_38515.
* 3-Hydroxy-9,10-secoandrosta-1,3,5(10)-triene-9,17-dione => 3,4-Dihydroxy-9,10-secoandrosta-1,3,5(10)-triene-9,17-dione. 3-Hydroxy-9,10-secoandrosta-1,3,5(10)-triene-9,17-dione + Reduced FMN + Oxygen <=> 3,4-Dihydroxy-9,10-secoandrosta-1,3,5(10)-triene-9,17-dione + FMN + H2O (R09819, EC 1.14.14.12). Catalysed by 3-hydroxy-9,10-secoandrosta-1,3,5(10)-triene-9,17-dione monooxygenase: H4W23_38535, H4W23_38540; 3-hydroxy-9,10-secoandrosta-1,3,5(10)-triene-9,17-dione monooxygenase reductase component: H4W23_38555, H4W23_23395.
* 3,4-Dihydroxy-9,10-secoandrosta-1,3,5(10)-triene-9,17-dione => 3-Hydroxy-5,9,17-trioxo-4,5:9,10-disecoandrosta-1(10),2-dien-4-oate. 3,4-Dihydroxy-9,10-secoandrosta-1,3,5(10)-triene-9,17-dione + Oxygen <=> 3-Hydroxy-5,9,17-trioxo-4,5:9,10-disecoandrosta-1(10),2-dien-4-oate (R04597, EC 1.13.11.25). Catalysed by 3,4-dihydroxy-9,10-secoandrosta-1,3,5(10)-triene-9,17-dione 4,5-dioxygenase: H4W23_38550.
* 3-Hydroxy-5,9,17-trioxo-4,5:9,10-disecoandrosta-1(10),2-dien-4-oate => 3-[(3aS,4S,7aS)-7a-Methyl-1,5-dioxo-octahydro-1H-inden-4-yl]propanoate. 3-Hydroxy-5,9,17-trioxo-4,5:9,10-disecoandrosta-1(10),2-dien-4-oate + H2O <=> 3-[(3aS,4S,7aS)-7a-Methyl-1,5-dioxo-octahydro-1H-inden-4-yl]propanoate + (2Z,4Z)-2-Hydroxyhexa-2,4-dienoate (R09883, EC 3.7.1.17). Catalysed by 4,5:9,10-diseco-3-hydroxy-5,9,17-trioxoandrosta-1(10),2-diene-4-oate hydrolase: H4W23_38545.
* 3-[(3aS,4S,7aS)-7a-Methyl-1,5-dioxo-octahydro-1H-inden-4-yl]propanoate => 3-[(3aS,4S,7aS)-7a-Methyl-1,5-dioxo-octahydro-1H-inden-4-yl]propanoyl-CoA. ATP + 3-[(3aS,4S,7aS)-7a-Methyl-1,5-dioxo-octahydro-1H-inden-4-yl]propanoate + CoA <=> AMP + Diphosphate + 3-[(3aS,4S,7aS)-7a-Methyl-1,5-dioxo-octahydro-1H-inden-4-yl]propanoyl-CoA (R10769, EC 6.2.1.41). Catalysed by HIP---CoA ligase: H4W23_38580, H4W23_17480.

This pathway is Steroid degradation - Streptomyces gardneri.
KEGG pathway sgx00984
Class: Metabolism > Xenobiotics biodegradation and metabolism
